sucrose biosynthesis I (from photosynthesis)

Organism: Zea mays M162W
Source: MaizeGDB_E2P2_M162W E2P2 pathway table (computationally predicted pathway/genome database)

Identifier: SUCSYN-PWY
Synonyms: sucrose biosynthesis I (from Calvin cycle intermediates); sucrose biosynthesis I
Pathway class: Sucrose Biosynthesis
Sub-pathways: UDP-α-D-glucose biosynthesis I
Linked pathways: glycerone phosphate -> Calvin-Benson-Bassham cycle; 3-phospho-D-glycerate -> Calvin-Benson-Bassham cycle
Expected taxonomic range: Cyanobacteriota; Viridiplantae
Evidence in the reference record: experimental
References: PMID 21253566, 15012202

Summary (from the reference record of this pathway):
Triose phosphate, the product of photosynthetic carbon fixation, is transported from the chloroplast into the cytoplasm. In the cytoplasm, it is transformed to hexose phosphate by enzymes of the gluconeogenesis pathway. These hexoses are used in sucrose biosynthesis in the cytoplasm. Sucrose is thus the principal product of carbon fixation during photosynthesis. It is the form in which most fixed organic carbon is translocated from photosynthetic tissue to non-photosynthetic organs. Sucrose provides substrates for storage glycosides such as starch and fructans. Storage glycosides including sucrose are mobilized and utilized during seed germination and plant growth. The last step of sucrose biosynthesis involves the enzymatic reaction of either sucrose-6-phosphate phosphorylase, or sucrose synthase. The latter one was speculated not to be the case in vivo. Under most physiological conditions, sucrose synthase is usually assigned a role in sucrose cleavage rather than its synthesis.

Steps:
1. 3-phospho-D-glycerate + ATP <=> 3-phospho-D-glyceroyl phosphate + ADP (EC 2.7.2.3; PHOSGLYPHOS-RXN)
   enzyme: phosphoglycerate kinase, encoded by Zm00033ab049830, Zm00033ab159300, Zm00033ab246530, Zm00033ab309190, Zm00033ab373760
2. H+ + 3-phospho-D-glyceroyl phosphate + NADH <=> D-glyceraldehyde 3-phosphate + phosphate + NAD+ (EC 1.2.1.12; GAPOXNPHOSPHN-RXN)
   enzyme: glyceraldehyde-3-phosphate dehydrogenase (phosphorylating), encoded by Zm00033ab016850, Zm00033ab084900, Zm00033ab136750, Zm00033ab183460, Zm00033ab195410, Zm00033ab219770, Zm00033ab246600, Zm00033ab260650, Zm00033ab277270, Zm00033ab409510, Zm00033ab436380, Zm00033ab449310, Zm00033ab449360, Zm00033ab449410
3. glycerone phosphate + D-glyceraldehyde 3-phosphate <=> β-D-fructofuranose 1,6-bisphosphate (EC 4.1.2.13; F16ALDOLASE-RXN)
   enzyme: fructose-bisphosphate aldolase, encoded by Zm00033ab042940, Zm00033ab088730, Zm00033ab132780, Zm00033ab152280, Zm00033ab156410, Zm00033ab168330, Zm00033ab200750, Zm00033ab213240, Zm00033ab354810, Zm00033ab386640, Zm00033ab408820, Zm00033ab431610
4. β-D-fructofuranose 1,6-bisphosphate + H2O => β-D-fructofuranose 6-phosphate + phosphate (EC 3.1.3.11; F16BDEPHOS-RXN; location: periplasm (sensu Gram-negative Bacteria), cytosol)
   enzyme: fructose-bisphosphatase, encoded by Zm00033ab012750, Zm00033ab155040, Zm00033ab226940, Zm00033ab369160, Zm00033ab412100
5. β-D-fructofuranose 6-phosphate <=> α-D-glucose 6-phosphate (EC 5.3.1.9; PGLUCISOM-RXN)
   enzyme: glucose-6-phosphate isomerase, encoded by Zm00033ab062370, Zm00033ab106550, Zm00033ab334800, Zm00033ab417030
[UDP-α-D-glucose biosynthesis I]
6. D-glucopyranose 6-phosphate <=> α-D-glucopyranose 1-phosphate (EC 5.4.2.2; PHOSPHOGLUCMUT-RXN)
   enzyme: phosphoglucomutase (alpha-D-glucose-1,6-bisphosphate-dependent), encoded by Zm00033ab057790, Zm00033ab169400, Zm00033ab228860, Zm00033ab291550, Zm00033ab291590, Zm00033ab324730, Zm00033ab327620
7. α-D-glucopyranose 1-phosphate + UTP + H+ <=> UDP-α-D-glucose + diphosphate (EC 2.7.7.64, 2.7.7.9; GLUC1PURIDYLTRANS-RXN)
   enzyme: UTP-monosaccharide-1-phosphate uridylyltransferase, encoded by Zm00033ab228380, Zm00033ab228390, Zm00033ab240040, Zm00033ab251100, Zm00033ab290010
8. UDP-α-D-glucose + β-D-fructofuranose 6-phosphate => sucrose 6F-phosphate + UDP + H+ (EC 2.4.1.14; SUCROSE-PHOSPHATE-SYNTHASE-RXN)
   enzyme: sucrose-phosphate synthase, encoded by Zm00033ab044740, Zm00033ab151470, Zm00033ab177590, Zm00033ab187490, Zm00033ab248190, Zm00033ab277520, Zm00033ab292380, Zm00033ab330620, Zm00033ab386110, Zm00033ab409170, Zm00033ab454050
   follows step 4
9. sucrose 6F-phosphate + H2O => sucrose + phosphate (EC 3.1.3.24; SUCROSE-PHOSPHATASE-RXN)
   enzyme: sucrose-phosphate phosphatase, encoded by Zm00033ab278480, Zm00033ab372410, Zm00033ab442560

Genes (66): Zm00033ab049830, Zm00033ab159300, Zm00033ab246530, Zm00033ab309190, Zm00033ab373760, Zm00033ab016850, Zm00033ab084900, Zm00033ab136750, Zm00033ab183460, Zm00033ab195410, Zm00033ab219770, Zm00033ab246600, Zm00033ab260650, Zm00033ab277270, Zm00033ab409510, Zm00033ab436380, Zm00033ab449310, Zm00033ab449360, Zm00033ab449410, Zm00033ab042940, Zm00033ab088730, Zm00033ab132780, Zm00033ab152280, Zm00033ab156410, Zm00033ab168330, Zm00033ab200750, Zm00033ab213240, Zm00033ab354810, Zm00033ab386640, Zm00033ab408820, Zm00033ab431610, Zm00033ab012750, Zm00033ab155040, Zm00033ab226940, Zm00033ab369160, Zm00033ab412100, Zm00033ab062370, Zm00033ab106550, Zm00033ab334800, Zm00033ab417030, Zm00033ab057790, Zm00033ab169400, Zm00033ab228860, Zm00033ab291550, Zm00033ab291590, Zm00033ab324730, Zm00033ab327620, Zm00033ab228380, Zm00033ab228390, Zm00033ab240040, Zm00033ab251100, Zm00033ab290010, Zm00033ab044740, Zm00033ab151470, Zm00033ab177590, Zm00033ab187490, Zm00033ab248190, Zm00033ab277520, Zm00033ab292380, Zm00033ab330620, Zm00033ab386110, Zm00033ab409170, Zm00033ab454050, Zm00033ab278480, Zm00033ab372410, Zm00033ab442560
